Organism: Stutzerimonas degradans. Proteins placed by automatic annotation (unreviewed entries).

Sub-pathway: N(2)-acetyl-L-ornithine from L-glutamate
Step 1 of 4: amino-acid N-acetyltransferase (EC 2.3.1.1). Genes: argA (CXK95_06470, A0A8E2QEK6)
  L-glutamate + acetyl-CoA = N-acetyl-L-glutamate + CoA + H(+) [RHEA:24292]
Step 1 of 4: amino-acid N-acetyltransferase (EC 2.3.1.1); glutamate N-acetyltransferase (EC 2.3.1.35). Genes: argJ (CXK95_11355, A0A8E2QCP1)
  L-glutamate + acetyl-CoA = N-acetyl-L-glutamate + CoA + H(+) [RHEA:24292]
  N(2)-acetyl-L-ornithine + L-glutamate = N-acetyl-L-glutamate + L-ornithine [RHEA:15349]
Step 2 of 4: acetylglutamate kinase (EC 2.7.2.8). Genes: argB (CXK95_14205, A0A4P9E2B6)
  N-acetyl-L-glutamate + ATP = N-acetyl-L-glutamyl 5-phosphate + ADP [RHEA:14629]
Step 3 of 4: N-acetyl-gamma-glutamyl-phosphate reductase (EC 1.2.1.38). Genes: argC (CXK95_13510, A0A8E2QCG2)
  N-acetyl-L-glutamate 5-semialdehyde + phosphate + NADP(+) = N-acetyl-L-glutamyl 5-phosphate + NADPH + H(+) [RHEA:21588]
Step 4 of 4: acetylornithine transaminase (EC 2.6.1.11). Genes: argD (CXK95_16115, A0A8E2QBQ3)
  N(2)-acetyl-L-ornithine + 2-oxoglutarate = N-acetyl-L-glutamate 5-semialdehyde + L-glutamate [RHEA:18049]

Sub-pathway: carbamoyl phosphate from bicarbonate
Step 1 of 1: carbamoyl-phosphate synthase (glutamine-hydrolyzing) (EC 6.3.5.5). Genes: carA (CXK95_17950, A0A8E2QAH1)
  hydrogencarbonate + L-glutamine + 2 ATP + H2O = carbamoyl phosphate + L-glutamate + 2 ADP + phosphate + 2 H(+) [RHEA:18633]
  L-glutamine + H2O = L-glutamate + NH4(+) [RHEA:15889]
Step 1 of 1: carbamoyl-phosphate synthase (glutamine-hydrolyzing) (EC 6.3.5.5); carbamoyl-phosphate synthase (ammonia) (EC 6.3.4.16). Genes: carB (CXK95_17960, A0A8E2QBK2)
  hydrogencarbonate + L-glutamine + 2 ATP + H2O = carbamoyl phosphate + L-glutamate + 2 ADP + phosphate + 2 H(+) [RHEA:18633]
  hydrogencarbonate + NH4(+) + 2 ATP = carbamoyl phosphate + 2 ADP + phosphate + 2 H(+) [RHEA:18029]

Sub-pathway: L-arginine from L-ornithine and carbamoyl phosphate
Step 2 of 3: argininosuccinate synthase (EC 6.3.4.5). Genes: argG (CXK95_02285, A0A8E2QHG2)
  L-citrulline + L-aspartate + ATP = 2-(N(omega)-L-arginino)succinate + AMP + diphosphate + H(+) [RHEA:10932]
Step 3 of 3: argininosuccinate lyase (EC 4.3.2.1). Genes: argH (CXK95_13995, A0A8E2QDX8)
  2-(N(omega)-L-arginino)succinate = fumarate + L-arginine [RHEA:24020]

Pathway: L-arginine biosynthesis (amino-acid biosynthesis) in Stutzerimonas degradans.
